Thiamine metabolism - Acetivibrio saccincola
KEGG pathway hsc00730
Organism: Acetivibrio saccincola (Prokaryotes > Bacteria > Clostridia > Acetivibrio)
Projected from a reference pathway through KEGG orthologs, so not all of it need apply to this organism.
Class: Metabolism > Metabolism of cofactors and vitamins

## Thiamine biosynthesis, prokaryotes, AIR (+ DXP/tyrosine) => TMP/TPP (module M00127, partly present)
(1) Sulfur-carrier protein => Adenylyl-[sulfur-carrier protein]. Sulfur-carrier protein + ATP <=> Adenylyl-[sulfur-carrier protein] + Diphosphate (R07459, EC 2.7.7.73). Catalysed by sulfur carrier protein ThiS adenylyltransferase: thiF (HVS_07280).
(2) Adenylyl-[sulfur-carrier protein] => Thiocarboxy-[sulfur-carrier protein]. [Enzyme]-S-sulfanylcysteine + Adenylyl-[sulfur-carrier protein] + Reduced acceptor <=> AMP + Thiocarboxy-[sulfur-carrier protein] + [Enzyme]-cysteine + Acceptor (R07461, EC 2.8.1.4). Catalysed by tRNA uracil 4-sulfurtransferase: thiI (HVS_07590).
(3) New starting compound: L-Tyrosine => Iminoglycine. L-Tyrosine + S-Adenosyl-L-methionine + Reduced acceptor <=> Iminoglycine + 4-Cresol + 5'-Deoxyadenosine + L-Methionine + Acceptor (R10246, EC 4.1.99.19). Catalysed by 2-iminoacetate synthase: thiH1 (HVS_07275), thiH3 (HVS_12680).
(4) 1-Deoxy-D-xylulose 5-phosphate + Iminoglycine + Thiocarboxy-[sulfur-carrier protein] => 2-[(2R,5Z)-2-Carboxy-4-methylthiazol-5(2H)-ylidene]ethyl phosphate. 1-Deoxy-D-xylulose 5-phosphate + Iminoglycine + Thiocarboxy-[sulfur-carrier protein] <=> 2-[(2R,5Z)-2-Carboxy-4-methylthiazol-5(2H)-ylidene]ethyl phosphate + Sulfur-carrier protein + 2 H2O (R10247, EC 2.8.1.10). Catalysed by thiazole synthase: thiG (HVS_07270).
(5) 2-[(2R,5Z)-2-Carboxy-4-methylthiazol-5(2H)-ylidene]ethyl phosphate => 2-(2-Carboxy-4-methylthiazol-5-yl)ethyl phosphate. Reaction R09977. No gene is listed for this step.
(6) New starting compound: Aminoimidazole ribotide => 4-Amino-2-methyl-5-(phosphooxymethyl)pyrimidine. Aminoimidazole ribotide + S-Adenosyl-L-methionine <=> 4-Amino-2-methyl-5-(phosphooxymethyl)pyrimidine + 5'-Deoxyadenosine + L-Methionine + Formate + CO (R03472, EC 4.1.99.17). Catalysed by phosphomethylpyrimidine synthase: thiC (HVS_07290).
(7) 4-Amino-2-methyl-5-(phosphooxymethyl)pyrimidine => 4-Amino-5-hydroxymethyl-2-methylpyrimidine diphosphate. Reaction R04509. No gene is listed for this step.
(8) 4-Amino-5-hydroxymethyl-2-methylpyrimidine diphosphate + 2-(2-Carboxy-4-methylthiazol-5-yl)ethyl phosphate => Thiamin monophosphate. 4-Amino-5-hydroxymethyl-2-methylpyrimidine diphosphate + 2-(2-Carboxy-4-methylthiazol-5-yl)ethyl phosphate <=> Thiamin monophosphate + Diphosphate + CO2 (R10712, EC 2.5.1.3). Catalysed by thiamine-phosphate pyrophosphorylase: thiE (HVS_07285).
(9) Thiamin monophosphate => Thiamin diphosphate. Reaction R00617. No gene is listed for this step.

## Further reactions
- Thiamin monophosphate => Thiamine. Thiamin monophosphate + H2O <=> Thiamine + Orthophosphate (R02135, EC 3.1.3.100). Catalysed by ribosome biogenesis GTPase / thiamine phosphate phosphatase: rsgA (HVS_07190).
- Thiamine => Thiamin diphosphate. ATP + Thiamine <=> AMP + Thiamin diphosphate (R00619, EC 2.7.6.2). Catalysed by thiamine pyrophosphokinase: thiN (HVS_07200).
- 4-Amino-5-hydroxymethyl-2-methylpyrimidine diphosphate + 4-Methyl-5-(2-phosphooxyethyl)thiazole => Thiamin monophosphate. 4-Amino-5-hydroxymethyl-2-methylpyrimidine diphosphate + 4-Methyl-5-(2-phosphooxyethyl)thiazole <=> Diphosphate + Thiamin monophosphate (R03223, EC 2.5.1.3). Catalysed by thiamine-phosphate pyrophosphorylase: thiE.
- Thiamin diphosphate => Thiamin monophosphate. Thiamin diphosphate + H2O <=> Thiamin monophosphate + Orthophosphate (R00615, EC 3.6.1.-). Catalysed by ribosome biogenesis GTPase / thiamine phosphate phosphatase: rsgA.
- Thiamin diphosphate => Thiamin triphosphate. Thiamin diphosphate + ADP <=> Thiamin triphosphate + AMP (R11319, EC 2.7.4.3). Catalysed by adenylate kinase: adk (HVS_15290).
- D-Glyceraldehyde 3-phosphate + Pyruvate => 1-Deoxy-D-xylulose 5-phosphate. Pyruvate + D-Glyceraldehyde 3-phosphate <=> 1-Deoxy-D-xylulose 5-phosphate + CO2 (R05636, EC 2.2.1.7). Catalysed by 1-deoxy-D-xylulose-5-phosphate synthase: dxs1 (HVS_08760).
- [Enzyme]-cysteine + L-Cysteine => [Enzyme]-S-sulfanylcysteine. [Enzyme]-cysteine + L-Cysteine <=> [Enzyme]-S-sulfanylcysteine + L-Alanine (R07460, EC 2.8.1.7). Catalysed by cysteine desulfurase: nifS (HVS_07585), iscS (HVS_08190).
